L-histidine degradation into L-glutamate in Paracidovorax avenae ATCC 19860

Class: Amino-acid degradation. Proteins placed by automatic annotation (unreviewed entries).

Sub-pathway: N-formimidoyl-L-glutamate from L-histidine
Step 1 of 3: histidine ammonia-lyase (EC 4.3.1.3). Genes: hutH (Acav_2331, F0QCF2)
  L-histidine = trans-urocanate + NH4(+) [RHEA:21232]
Step 2 of 3: urocanate hydratase (EC 4.2.1.49). Genes: hutU (Acav_2332, F0QCF3)
  4-imidazolone-5-propanoate = trans-urocanate + H2O [RHEA:13101]
Step 3 of 3: imidazolonepropionase (EC 3.5.2.7). Genes: hutI (Acav_2335, F0QCF6)
  4-imidazolone-5-propanoate + H2O = N-formimidoyl-L-glutamate [RHEA:23660]
